One subsystem of Gut microbiome atlas model msp_1014, a genome-scale metabolic model of unclassified Prevotella (metagenomic species pangenome msp_1014): 4 reactions.
The model file names no subsystems; reactions are grouped by the subsystem or pathway that their identifiers have in BiGG, VMH, KEGG or MetaCyc, so a group may be only a fragment of its pathway.

1. Carbonic acid hydro-lyase, EC 4.2.1.1
   H+ + H2CO3 ⇌ H2O + CO2  (cytosol)

2. Nitrile aminohydrolase, EC 3.5.5.1, 3.5.5.2, 3.5.5.5, 3.5.5.7
   2 H2O + R-CN ⇌ NH3 + Carboxylic acid  (cytosol)

3. ATP:carbamate phosphotransferase, EC 2.7.2.2
   ADP + Carbamoylphosphate → ATP + H+ + Carbamate  (cytosol)

4. ethylnitronate:oxygen 2-oxidoreductase (nitrite-forming), EC 1.13.12.16
   O2 + FMNH2 + Ethylnitronate → H2O + FMN + Acetaldehyde + Nitrite  (cytosol)

Subsystem: Nitrogen metabolism